Organism: Campylobacter jejuni sub jejuni NCTC 11168 ATCC 700819, genome GCF_000009085.1 (Campylobacterota); 5 of 6 orthologous groups of one pathway present.

- GlnA, Glutamine synthetase (COG0174; EC 6.3.1.2): Cj0699c (YP_002344117.1, 476 aa)
- GltB1, Glutamate synthase domain 1 (COG0067; EC 1.4.1.13): Cj0007 (YP_002343479.1, 1496 aa)
- GltB2, Glutamate synthase domain 2 (COG0069; EC 1.4.1.13): Cj0007 (YP_002343479.1, 1496 aa)
- GltB3, Glutamate synthase domain 3 (COG0070; EC 1.4.1.13): Cj0007 (YP_002343479.1, 1496 aa)
- GltD, NADPH-dependent glutamate synthase small chain (COG0493; EC 1.4.1.13): Cj0009 (YP_002343481.1, 481 aa)
Not found in this genome: GdhA (COG0334)

Pathway or system: Glutamine biosynthesis.
